MapMan bin: Protein biosynthesis > ribosome biogenesis > small ribosomal subunit (SSU) > SSU processome > pre-40S ribosomal subunit nuclear assembly > assembly factor (Rrp9/YAO1)
Species: Chlamydomonas reinhardtii
Database: MapMan bin assignment (PLAZA 5.0)
Identifier: 17.1.3.2.1.8
Parent bin: Protein biosynthesis > ribosome biogenesis > small ribosomal subunit (SSU) > SSU processome > pre-40S ribosomal subunit nuclear assembly

Genes assigned to this bin (1):
- CHLRE_06g278175v5 (uncharacterized protein)
